Pathway: Oxidative phosphorylation - Sphingomonas naphthae
KEGG pathway snap00190
Organism: Sphingomonas naphthae (Prokaryotes > Bacteria > Alphaproteobacteria > Sphingomonas)
Genes are placed on KEGG's reference pathway by orthology. The organism may not use every step.
Class: Metabolism > Energy metabolism

[Reactions]
Ubiquinone + NADH + H+ => Ubiquinol + NAD+. Ubiquinone + NADH + H+ + 4 H+ <=> Ubiquinol + NAD+ + 4 H+ (R11945, EC 7.1.1.2). Catalysed by NADH-quinone oxidoreductase subunit A: ndhC (PQ455_11735).

[Other genes on the map]
PQ455_11730: NADH-quinone oxidoreductase subunit
PQ455_11725: NADH-quinone oxidoreductase subunit

[Modules complete in this genome]
NADH:quinone oxidoreductase, prokaryotes (M00144)
Succinate dehydrogenase, prokaryotes (M00149)
Cytochrome bc1 complex respiratory unit (M00151)
Cytochrome c oxidase, prokaryotes (M00155)
Cytochrome o ubiquinol oxidase (M00417)
F-type ATPase, prokaryotes and chloroplasts (M00157)
